Organism: Streptomyces xinghaiensis. Proteins placed by automatic annotation (unreviewed entries).

Sub-pathway: D-glyceraldehyde 3-phosphate and beta-D-fructose 6-phosphate from D-ribose 5-phosphate and D-xylulose 5-phosphate (non-oxidative stage)
Step 2 of 3: transaldolase (EC 2.2.1.2). Genes: tal (SFRA_003735, A0A420VAG5)
  D-sedoheptulose 7-phosphate + D-glyceraldehyde 3-phosphate = D-erythrose 4-phosphate + beta-D-fructose 6-phosphate [RHEA:17053]

Sub-pathway: D-ribulose 5-phosphate from D-glucose 6-phosphate (oxidative stage)
Step 1 of 3: glucose-6-phosphate dehydrogenase (NADP(+)) (EC 1.1.1.49); glucose-6-phosphate dehydrogenase [NAD(P)(+)] (EC 1.1.1.363). Genes: zwf (SFRA_003730, A0A3R7IDG2)
  D-glucose 6-phosphate + NADP(+) = 6-phospho-D-glucono-1,5-lactone + NADPH + H(+) [RHEA:15841]
Step 2 of 3: 6-phosphogluconolactonase (EC 3.1.1.31). Genes: pgl (SFRA_003720, A0A420VAE7)
  6-phospho-D-glucono-1,5-lactone + H2O = 6-phospho-D-gluconate + H(+) [RHEA:12556]
Step 3 of 3: phosphogluconate dehydrogenase (NADP(+)-dependent, decarboxylating) (EC 1.1.1.44). Genes: gndA (SFRA_022655, A0A420UZ84)
  6-phospho-D-gluconate + NADP(+) = D-ribulose 5-phosphate + CO2 + NADPH [RHEA:10116]

Pathway: pentose phosphate pathway (carbohydrate degradation) in Streptomyces xinghaiensis.
